TGF-beta signaling pathway - Plectropomus leopardus (leopard coralgrouper)
KEGG pathway plep04350
Organism: Plectropomus leopardus (leopard coralgrouper) (Eukaryotes > Animals > Fishes > other Teleostei)
The steps and any description are KEGG's general ones. This genome's genes are matched to them by orthology.
Class: Environmental Information Processing > Signal transduction

[Interactions and regulation (reference wiring, genes placed by orthology)]
* bmp16 group (bmp16, admp, bmp2b, bmp4, bmp6, 121958473 [BMP2]) activates bmpr1aa group (bmpr1aa, bmpr1bb, bmpr1ba, acvr1l, 121949010 [ACVR1]).
* bmpr1aa group activates smad1/smad5/smad9 by phosphorylation.
* bmpr1aa group binds acvr2aa group (acvr2aa, 121948890 [BMPR2], 121962685 [BMPR2], 121963066 [ACVR2A]) and the complex of hjv + neo1a.
* 121948462 [INHBB] activates bmpr1aa group.
* The complex of smad10a group (smad10a, smad4a, 121939292 [SMAD4], 121944631 [SMAD4]) + smad1/smad5/smad9 induces expression of 121945807 [HAMP]/121945808 [HAMP].
* The complex of Fe3+ + tfa activates tfr1b/121951222 [TFRC].
* Fe3+ binds tfa.
* neo1a binds hjv.
* rgma/rgmd/rgmb binds bmpr1aa group.
* smad1/smad5/smad9 activates smad10a group.
* grem1b/grem2a/grem1a inhibits admp group (bmp16, admp, bmp2b, bmp4, bmp5, bmp6, bmp7b, bmp8a, gdf5, gdf6a, gdf6b, amh, 121958473 [BMP2], 121949976 [BMP7], 121964223 [GDF5]).
* admp group activates 121948890 [BMPR2]/121962685 [BMPR2].
* nbl1 inhibits admp group.
* chrd inhibits admp group.
* bmp2b group (bmp16, admp, bmp2b, bmp4, 121958473 [BMP2]) activates bmpr1aa group.
* bambia inhibits bmpr1aa group.
* The complex of smad10a group + smad1/smad5/smad9 induces expression of id1 group (id1, id2a, id3, id4).
* mapk1/mapk3 inhibits smad1/smad5/smad9 and smad2 group (smad2, smad3a, smad3b, 121943925 [SMAD2], 121964791 [SMAD3]).
* smad2 group activates smad10a group.
* tmem53 group (tmem53, 121940557 [TMEM53], si:dkey-5i3.5, 121966391 [TMEM53], 121966689 [TMEM53]) inhibits smad1/smad5/smad9.
* lemd3/121963255 [LEMD3] inhibits smad1/smad5/smad9 and smad2 group.
* thbs1a/thbs1b inhibits ltbp1.
* ltbp1 inhibits tgfb1a group (tgfb1a, tgfb2, tgfb5, tgfb3, 121955433 [TGFB3]).
* tgfb1a group activates tgfbr2l/tgfbr2a/121945114 [TGFBR2].
* tgfbr2l/tgfbr2a/121945114 [TGFBR2] activates rhoab group (rhoab, rhoaa, 121947389 [RHOA], 121947390 [RHOA], 121956625 [RHOA], 121959201 [RHOA], 121966262 [RHOA]) and ppp2r1bb group (ppp2r1bb, ppp2cab, 121938043 [PPP2C], 121947875 [PPP2C]).
* ppp2r1bb group activates rps6kb1b/rps6kb1a/121941910 [RPS6KB] by dephosphorylation.
* rhoab group activates rock1.
* dcn inhibits tgfb1a group.
* tnfa indirectly activates smad6b group (smad6b, smad7, 121947018 [SMAD6], 121965422 [SMAD7]).
* smad6b group inhibits smad2 group and smad1/smad5/smad9.
* smad6b group binds smurf1/121941845 [SMURF]/121956324 [SMURF].
* smurf1/121941845 [SMURF]/121956324 [SMURF] inhibits the complex of tgfbr2l/tgfbr2a/121945114 [TGFBR2] + tgfbr1b.
* bambia inhibits tgfbr1b.
* tgfbr1b activates smad2 group by phosphorylation.
* zfyve9a/zfyve16/zfyve9b dissociates from smad2 group.
* The complex of smad10a group + smad2 group activates the complex of tfdp1a + e2f4 group (e2f4, e2f5, 121957157 [E2F4_5], 121963636 [E2F4_5]) + rbl1/121938588 [RBL1].
* The complex of tfdp1a + e2f4 group + rbl1/121938588 [RBL1] represses expression of mych/121960607 [MYC]/121965585 [MYC].
* mych/121960607 [MYC]/121965585 [MYC] inhibits cdkn2.
* The complex of skp1 + 121960512 [CUL1] + rbx1/121966503 [RBX1] inhibits smad2 group.
* skia/skib binds the complex of skila + 121955313 [HDAC1_2] + sin3aa/121946048 [SIN3A].
* The complex of skia/skib + skila + 121955313 [HDAC1_2] + sin3aa/121946048 [SIN3A] inhibits smad10a group.
* fmodb/fmoda/zgc:113307 inhibits tgfb1a group.
* emp3a/121947057 [EMP3] binds tgfbr2l/tgfbr2a/121945114 [TGFBR2].
* lrrc32/nrros/121947651 [LRRC32] activates tgfb1a group by binding.
* tgif1 inhibits smad2 group.
* The complex of sp1 + crebbpa group (crebbpa, ep300b, crebbpb, ep300a) induces expression of cdkn2.
* fsta inhibits inhbab group (inhbab, inhbaa, 121964900 [INHBA], 121948462 [INHBB]).
* inhbab group activates acvr2aa/acvr2ba/121963066 [ACVR2A].
* inhbab group inhibits tgfb1a group and spaw/ndr2/121959773 [NODAL].
* spaw/ndr2/121959773 [NODAL] activates acvr2aa/acvr2ba/121963066 [ACVR2A].
* lft1 inhibits tgfb1a group and spaw/ndr2/121959773 [NODAL].
* bambia inhibits acvr1l group (acvr1l, acvr1ba, 121949010 [ACVR1], 121955783 [ACVR1B]).
* acvr1l group activates smad2 group by phosphorylation.
* acvr1ba/acvr1c/121955783 [ACVR1B] activates smad2 group by phosphorylation.
* The complex of smad10a group + smad2 group induces expression of pitx2.

[Genes]
* skp1 (121952874): S-phase kinase-associated protein 1 [K03094]
* tnfa (121957935): tumor necrosis factor a (TNF superfamily, member 2) [K03156]
* 121960512: cullin-1 [K03347]
* ppp2r1bb (121943079): serine/threonine-protein phosphatase 2A regulatory subunit A [K03456]
* rbx1 (121956973): E3 ubiquitin-protein ligase RBX1 [K03868; EC 2.3.2.32]
* 121966503: RING-box protein 1-like [K03868; EC 2.3.2.32]
* mapk1 (121944320): mitogen-activated protein kinase 1 [K04371; EC 2.7.11.24]
* mapk3 (121956713): mitogen-activated protein kinase 3 [K04371; EC 2.7.11.24]
* 121960607: transcriptional regulator Myc-like [K04377]
* mych (121960696): myelocytomatosis oncogene homolog [K04377]
* 121965585: transcriptional regulator Myc-A-like [K04377]
* 121938043: serine/threonine-protein phosphatase 2A catalytic subunit beta isoform-like [K04382; EC 3.1.3.16]
* 121947875: serine/threonine-protein phosphatase 2A catalytic subunit alpha isoform-like [K04382; EC 3.1.3.16]
* ppp2cab (121952873): serine/threonine-protein phosphatase 2A catalytic subunit alpha isoform [K04382; EC 3.1.3.16]
* 121945114: TGF-beta receptor type-2-like [K04388; EC 2.7.11.30]
* tgfbr2l (121948665): TGF-beta receptor type-2-like [K04388; EC 2.7.11.30]
* tgfbr2a (121957662): TGF-beta receptor type-2-like [K04388; EC 2.7.11.30]
* crebbpa (121941821): LOW QUALITY PROTEIN: histone lysine acetyltransferase CREBBP [K04498; EC 2.3.1.48]
* ep300b (121956602): histone acetyltransferase p300 isoform X1 [K04498; EC 2.3.1.48]
* crebbpb (121956819): CREB binding protein b isoform X1 [K04498; EC 2.3.1.48]
* ep300a (121959159): histone acetyltransferase p300 isoform X1 [K04498; EC 2.3.1.48]
* 121943925: mothers against decapentaplegic homolog 2 [K04500]
* smad2 (121959456): mothers against decapentaplegic homolog 2 [K04500]
* 121939292: mothers against decapentaplegic homolog 4 [K04501]
* 121944631: mothers against decapentaplegic homolog 4 [K04501]
* smad10a (121957650): mothers against decapentaplegic homolog 4 [K04501]
* smad4a (121959609): mothers against decapentaplegic homolog 4 [K04501]
* rhoab (121946466): rho-related GTP-binding protein RhoA-B [K04513]
* 121947389: rho-related GTP-binding protein RhoA-D [K04513]
* 121947390: rho-related GTP-binding protein RhoA-C-like [K04513]
* rhoaa (121947494): rho-related GTP-binding protein RhoA-A [K04513]
* 121956625: rho-related GTP-binding protein RhoA-B [K04513]
* 121959201: rho-related GTP-binding protein RhoA-D-like [K04513]
* rhoaa (121962278): rho-related GTP-binding protein RhoA-C [K04513]
* 121966262: rho-related GTP-binding protein RhoA-C-like [K04513]
* rock1 (121950967): rho-associated protein kinase 1 isoform X1 [K04514; EC 2.7.11.39]
* chrd (121943204): chordin [K04657]
* dcn (121961417): decorin [K04660]
* fsta (121944854): follistatin-A isoform X1 [K04661]
* bmp4 (121954057): bone morphogenetic protein 4 [K04662]
* bmp5 (121954502): bone morphogenetic protein 5 [K04663]
* gdf5 (121951652): growth differentiation factor 5 [K04664]
* 121964223: growth differentiation factor 5 [K04664]
* amh (121939115): anti-mullerian hormone [K04665]
* spaw (121944127): nodal [K04666]
* ndr2 (121958541): nodal [K04666]
* 121959773: nodal [K04666]
* inhbab (121951576): inhibin beta A chain [K04667]
* inhbaa (121960942): inhibin beta A chain [K04667]
* 121964900: inhibin beta A chain [K04667]
* lft1 (121955155): left-right determination factor [K04668]
* acvr2aa (121948851): activin receptor type-2A-like isoform X1 [K04670; EC 2.7.11.30]
* 121963066: activin receptor type-2A-like [K04670; EC 2.7.11.30]
* 121948890: bone morphogenetic protein receptor type-2-like [K04671; EC 2.7.11.30]
* 121962685: bone morphogenetic protein receptor type-2-like [K04671; EC 2.7.11.30]
* bmpr1aa (121954250): LOW QUALITY PROTEIN: bone morphogenetic protein receptor type-1A-like [K04673; EC 2.7.11.30]
* tgfbr1b (121960376): TGF-beta receptor type-1b [K04674; EC 2.7.11.30]
* 121949010: activin receptor type-1-like [K04675; EC 2.7.11.30]
* acvr1l (121953590): activin receptor type-1 [K04675; EC 2.7.11.30]
* smad1 (121942287): mothers against decapentaplegic homolog 1 [K04676]
* 121947018: mothers against decapentaplegic homolog 6 [K04677]
* smad6b (121949802): mothers against decapentaplegic homolog 6 [K04677]
* 121941845: E3 ubiquitin-protein ligase SMURF2 [K04678; EC 2.3.2.26]
* smurf1 (121956093): E3 ubiquitin-protein ligase SMURF1 isoform X1 [K04678; EC 2.3.2.26]
* 121956324: LOW QUALITY PROTEIN: E3 ubiquitin-protein ligase SMURF2-like [K04678; EC 2.3.2.26]
* zfyve9a (121951510): MAD, mothers against decapentaplegic interacting protein [K04679]
* zfyve16 (121959420): MAD, mothers against decapentaplegic interacting protein [K04679]
* zfyve9b (121963764): MAD, mothers against decapentaplegic interacting protein [K04679]
* id1 (121950516): DNA-binding protein inhibitor ID-1 [K04680]
* 121938588: retinoblastoma-like protein 2 [K04681]
* rbl1 (121949429): retinoblastoma-like protein 1 [K04681]
* e2f4 (121950451): transcription factor E2F4 isoform X1 [K04682]
* e2f5 (121951692): transcription factor E2F5 [K04682]
* 121957157: transcription factor E2F4-like [K04682]
* 121963636: transcription factor E2F4-like [K04682]
* tfdp1a (121949566): transcription factor Dp-1a [K04683]
* sp1 (121957297): transcription factor Sp1 isoform X1 [K04684]
* cdkn2 (121942416): cyclin-dependent kinase inhibitor 2B [K04685]
* pitx2 (121948005): pituitary homeobox 2 isoform X1 [K04686]
* 121941910: ribosomal protein S6 kinase beta-2-like [K04688; EC 2.7.11.1]
* rps6kb1b (121942813): LOW QUALITY PROTEIN: ribosomal protein S6 kinase beta-1-like [K04688; EC 2.7.11.1]
* rps6kb1a (121952739): ribosomal protein S6 kinase beta-1 [K04688; EC 2.7.11.1]
* 121955313: histone deacetylase 2-like [K06067; EC 3.5.1.98]
* 121951222: transferrin receptor protein 1-like isoform X1 [K06503]
* tfr1b (121960488): transferrin receptor 1b [K06503]
* neo1a (121946485): neogenin 1a isoform X1 [K06766]
* fbn1 (121947108): fibrillin-1 [K06825]
* rgmb (121944975): RGM domain family member B [K06847]
* fmodb (121946882): fibromodulin [K08121]
* zgc:113307 (121951287): fibromodulin [K08121]
* fmoda (121951388): fibromodulin [K08121]
* bambia (121960691): BMP and activin membrane-bound inhibitor [K10162]
* 121946048: paired amphipathic helix protein Sin3a [K11644]
* sin3aa (121949977): paired amphipathic helix protein Sin3a [K11644]
* tgfb1a (121943219): transforming growth factor, beta 1a [K13375]
* tgfb2 (121946355): transforming growth factor beta-2 proprotein [K13376]
* tgfb5 (121947966): transforming growth factor beta-2 proprotein [K13376]
* tgfb3 (121953311): transforming growth factor beta-3 [K13377]
* 121955433: transforming growth factor beta-3 [K13377]
* acvr1ba (121946816): activin A receptor type 1Ba [K13567; EC 2.7.11.30]
* 121955783: activin receptor type-1B-like [K13567; EC 2.7.11.30]
* acvr1c (121948880): activin receptor type-1C [K13568; EC 2.7.11.30]
* bmpr1bb (121937697): bone morphogenetic protein receptor type-1B [K13578; EC 2.7.11.30]
* bmpr1ba (121943931): bone morphogenetic protein receptor type-1B [K13578; EC 2.7.11.30]
* acvr2ba (121951894): activin receptor type-2B [K13596; EC 2.7.11.30]
* tfa (121950906): transferrin [K14736]
* bmp6 (121960538): bone morphogenetic protein 6 [K16620]
* bmp7b (121946836): bone morphogenetic protein 7b [K16621]
* 121949976: bone morphogenetic protein 7-like [K16621]
* bmp8a (121957700): bone morphogenetic protein 8 [K16622]
* smad5 (121947881): mothers against decapentaplegic homolog 5 [K16790]
* smad9 (121952333): mothers against decapentaplegic homolog 9 [K16791]
* thbs1a (121953263): thrombospondin-1-like [K16857]
* thbs1b (121955248): thrombospondin-1 [K16857]
* id2a (121953711): DNA-binding protein inhibitor ID-2a [K17693]
* id3 (121954044): DNA-binding protein inhibitor ID-3 [K17694]
* id4 (121946323): DNA-binding protein inhibitor ID-4 [K17695]
* skila (121950897): Ski-like protein [K18499]
* tgif1 (121960923): homeobox protein TGIF1 [K19383]
* lemd3 (121961635): inner nuclear membrane protein Man1 [K19410]
* 121963255: inner nuclear membrane protein Man1 [K19410]
* nbl1 (121950690): neuroblastoma suppressor of tumorigenicity 1 [K19558]
* ltbp1 (121954359): latent transforming growth factor beta binding protein 1 [K19559]
* smad7 (121959756): mothers against decapentaplegic homolog 7 [K19631]
* 121965422: mothers against decapentaplegic homolog 7 [K19631]
* gdf6a (121946073): growth differentiation factor 6 [K20012]
* gdf6b (121958291): growth differentiation factor 6 [K20012]
* bmp16 (121943754): bone morphogenetic protein 16 [K21283]
* admp (121950954): anti-dorsalizing morphogenic protein [K21283]
* bmp2b (121955429): bone morphogenetic protein 2b [K21283]
* 121958473: bone morphogenetic protein 2-like [K21283]
* 121948462: inhibin beta B chain [K22687]
* rgma (121950667): repulsive guidance molecule A [K23096]
* rgmd (121964250): repulsive guidance molecule A [K23096]
* hjv (121946163): hemojuvelin [K23100]
* 121945807: hepcidin-like isoform X1 [K23106]
* 121945808: hepcidin-like [K23106]
* grem1b (121953744): gremlin [K23318]
* grem2a (121954767): gremlin [K23318]
* grem1a (121955961): gremlin [K23318]
* adamtsl7 (121942006): thrombospondin type-1 domain-containing protein 4 [K23377]
* thsd4 (121943332): thrombospondin type-1 domain-containing protein 4 [K23377]
* smad3a (121946943): mothers against decapentaplegic homolog 3 [K23605]
* smad3b (121950283): mothers against decapentaplegic homolog 3 [K23605]
* 121964791: mothers against decapentaplegic homolog 3 [K23605]
* 121947057: epithelial membrane protein 3 [K26257]
* emp3a (121952521): epithelial membrane protein 3 [K26257]
* 121947651: transforming growth factor beta activator LRRC32 [K26316]
* lrrc32 (121952634): transforming growth factor beta activator LRRC32 [K26316]
* nrros (121960795): transforming growth factor beta activator LRRC33 [K26317]
* skia (121947495): Ski oncogene [K26503]
* skib (121959094): Ski oncogene [K26503]
* 121940557: transmembrane protein 53 [K28359]
* si:dkey-5i3.5 (121950425): transmembrane protein 53 [K28359]
* tmem53 (121951608): transmembrane protein 53 [K28359]
* 121966391: transmembrane protein 53 [K28359]
* 121966689: transmembrane protein 53 [K28359]
